AGORA2 Paenisporosarcina sp TG 14: Vitamin B12 metabolism
Organism: Paenisporosarcina sp TG 14
15 reactions and 6 genes.
Reactions are grouped by the subsystem they have in other AGORA2 strains.

1. adenosylcobyric acid synthase (glutamine-hydrolysing) (ADCYRS), EC 6.3.5.10
   Adenosyl cobyrinate diamide + 4 ATP + 4 L-glutamine + 4 Water => adenosyl-cobyric acid + 4 ADP + 4 L-glutamate + 4 proton + 4 hydrogenphosphate  (cytoplasm)
   Genes: C406_RS19775
   MetaNetX MNXR81554

2. adenosylcobinamide amidohydrolase (ADCOBASr), EC 3.5.1.90
   adenosyl-cobyric acid + 1-Aminopropan-2-ol <=> Adenosyl cobinamide + Water  (cytoplasm)
   Genes: C406_RS0118815
   MetaNetX MNXR81558

3. Adenosyl cobinamide kinase (ADOCBIK), EC 2.7.1.156
   Adenosyl cobinamide + ATP => Adenosyl cobinamide phosphate + ADP + proton  (cytoplasm)
   Genes: C406_RS0118800
   MetaNetX MNXR81559

4. Adenosyl cobinamide phosphate guanyltransferase (ACBIPGT), EC 2.7.1.156
   Adenosyl cobinamide phosphate + GTP + proton => Adenosine-GDP-cobinamide + Diphosphate  (cytoplasm)
   Genes: C406_RS0118800
   MetaNetX MNXR356

5. Adenosylcobalamin 5-phosphate synthase (ADOCBLS), EC 3.1.3.73
   Adenosine-GDP-cobinamide + N1-(alpha-D-ribosyl)-5,6-dimethylbenzimidazole => Adenosylcobalamin + GMP + proton  (cytoplasm)
   Genes: C406_RS0118790
   MetaNetX MNXR81563

6. Adenosyl cobinamide kinase (GTP) (ADOCBIK2), EC 2.7.1.156
   Adenosyl cobinamide + GTP => Adenosyl cobinamide phosphate + GDP + proton  (cytoplasm)
   Genes: C406_RS0118800
   MetaNetX MNXR85460

7. Cobinamide adenyltransferase (CBIAT), EC 2.5.1.17
   ATP + Cobinamide + proton <=> Adenosyl cobinamide + triphosphate(5-)  (cytoplasm)
   MetaNetX MNXR81868

8. adenosylcobinamide-phosphate synthase (ADCPS1), EC 6.3.1.10
   adenosyl-cobyric acid + 1-Aminopropan-2-ol + ATP => Adenosyl cobinamide + ADP + proton + hydrogenphosphate  (cytoplasm)
   Genes: C406_RS0118810
   MetaNetX MNXR81553

9. adenosylcobinamide-phosphate synthase (ADCPS2), EC 6.3.1.10
   adenosyl-cobyric acid + D-1-Aminopropan-2-ol O-phosphate + ATP => Adenosyl cobinamide phosphate + ADP + proton + hydrogenphosphate  (cytoplasm)
   Genes: C406_RS0118810
   MetaNetX MNXR469

10. Oxygen Independent coproporphyrinogen-III oxidase (CPPPGO2), EC 1.3.99.22
   2 S-Adenosyl-L-methionine + Coproporphyrinogen III => 2 Carbon dioxide + 2 5-Deoxyadenosine + 2 L-methionine + Protoporphyrinogen IX  (cytoplasm)
   MetaNetX MNXR1273

11. alpha-ribazole 5-phosphate phosphatase (RZ5PP), EC 3.1.3.-
   N1-(5-Phospho-alpha-D-ribosyl)-5,6-dimethylbenzimidazole + Water => hydrogenphosphate + N1-(alpha-D-ribosyl)-5,6-dimethylbenzimidazole  (cytoplasm)
   MetaNetX MNXR4671

12. threonine-phosphate decarboxylase (THRPD), EC 4.1.1.81
   proton + L-Threonine O-3-phosphate => D-1-Aminopropan-2-ol O-phosphate + Carbon dioxide  (cytoplasm)
   Genes: C406_RS0118805
   MetaNetX MNXR5061

13. uroporphyrinogen methyltransferase (UPP3MT), EC 2.1.1.107
   2 S-Adenosyl-L-methionine + Uroporphyrinogen III => 2 S-Adenosyl-L-homocysteine + dihydrosirohydrochlorin + proton  (cytoplasm)
   MetaNetX MNXR5286

14. sirohydrochlorin dehydrogenase (NAD) (SHCHD2), EC 1.3.1.76, 2.1.1.107
   dihydrosirohydrochlorin + Nicotinamide adenine dinucleotide => proton + Nicotinamide adenine dinucleotide - reduced + sirohydrochlorin  (cytoplasm)
   MetaNetX MNXR69898

15. sirohydrochlorin ferrochelatase (SHCHF), EC 2.1.1.107, 1.3.1.76, 4.99.1.4
   Fe2+ + sirohydrochlorin => 3 proton + Siroheme  (cytoplasm)
   MetaNetX MNXR69900

Genes: C406_RS0118800, C406_RS0118815, C406_RS0118810, C406_RS19775, C406_RS0118790, C406_RS0118805